D-gluconate degradation in Amazona guildingii

Class: Carbohydrate acid metabolism. Proteins placed by automatic annotation (unreviewed entries).

Member: gluconokinase (EC 2.7.1.12). Genes: Idnk (AMAGUI_R11811, A0A7L0MW30)
  D-gluconate + ATP = 6-phospho-D-gluconate + ADP + H(+) [RHEA:19433]
